Propanoate metabolism - Candidatus Wolbachia massiliensis
KEGG pathway wms00640
Organism: Candidatus Wolbachia massiliensis (Prokaryotes > Bacteria > Alphaproteobacteria > Wolbachia)
The steps and any description are KEGG's general ones. This genome's genes are matched to them by orthology.
Only part of this genome's gene assignments is listed here.
Class: Metabolism > Carbohydrate metabolism

Reactions:
  Propanoyl-CoA => (S)-Methylmalonyl-CoA. ATP + Propanoyl-CoA + HCO3- <=> ADP + Orthophosphate + (S)-Methylmalonyl-CoA (R01859, EC 6.4.1.3). Catalysed by propionyl-CoA carboxylase alpha subunit: ID128_01610.
  (Z)-But-2-ene-1,2,3-tricarboxylate <=> (2S,3R)-3-Hydroxybutane-1,2,3-tricarboxylate. (2S,3R)-3-Hydroxybutane-1,2,3-tricarboxylate <=> (Z)-But-2-ene-1,2,3-tricarboxylate + H2O (R04425, EC 4.2.1.99). Catalysed by aconitate hydratase A / 2-methylisocitrate dehydratase: acnA (ID128_03125).
  Enzyme N6-(dihydrolipoyl)lysine => Enzyme N6-(lipoyl)lysine. Enzyme N6-(dihydrolipoyl)lysine + NAD+ <=> Enzyme N6-(lipoyl)lysine + NADH + H+ (R07618, EC 1.8.1.4). Catalysed by dihydrolipoyl dehydrogenase: lpdA (ID128_00110), lpdA (ID128_00120).
  Succinate <=> Succinyl-CoA. ATP + Succinate + CoA <=> ADP + Orthophosphate + Succinyl-CoA (R00405, EC 6.2.1.5). Catalysed by succinyl-CoA synthetase alpha subunit: sucD (ID128_02355); succinyl-CoA synthetase beta subunit: sucC (ID128_02350).
